Oxidative phosphorylation in Usitatibacter rugosus

Class: Energy metabolism. Proteins placed by automatic annotation (unreviewed entries).

Member: cytochrome-c oxidase (EC 7.1.1.9). Genes: ctaD (DSM104443_00353, A0A6M4GQJ7)
  4 Fe(II)-[cytochrome c] + O2 + 8 H(+)(in) = 4 Fe(III)-[cytochrome c] + 2 H2O + 4 H(+)(out) [RHEA:11436]
Other members. Genes: DSM104443_01216 (A0A6M4GSU2)
